A KEGG organism pathway
Organism: Arvicola amphibius (Eurasian water vole) (Eukaryotes > Animals > Mammals > Rodents)
The steps and any description are KEGG's general ones. This genome's genes are matched to them by orthology.

Interactions and regulation (reference wiring, genes placed by orthology)
- Key: -> activation, -| inhibition, => induced expression, =| repressed expression, --- binding, -+- dissociation, ..> indirect effect, -/- lost interaction, ... state change.
- Dchs1/Dchs2 -> the complex of Wwc1 + Nf2 + Frmd1/Frmd6 (indirect effect)
- Rassf1 -> Stk3
- Stk3 -> Lats2/Lats1; Mob1a/Mob1b (phosphorylation)
- Lats2/Lats1 -| Yap1/Wwtr1 (phosphorylation)
- Rassf6 -| Stk3
- Fat4 -> the complex of Wwc1 + Nf2 + Frmd1/Frmd6 (indirect effect)
- Csnk1e -> the complex of Wwc1 + Nf2 + Frmd1/Frmd6 (indirect effect)
- Wwc1 -> the complex of Sav1 + Stk3 (indirect effect)
- Rassf4/Rassf2 -| Stk3
- Lats2/Lats1 -| Yap1 (phosphorylation)
- Ajuba/Limd1/Wtip -| Sav1; Lats2/Lats1
- Yap1/Wwtr1 --- Tead2/Tead1/Tead4
- Dchs1/Dchs2 -> the complex of Wwc1 + Nf2 (indirect effect)
- Fat4 -> the complex of Wwc1 + Nf2 (indirect effect)
- Csnk1e -> the complex of Wwc1 + Nf2 (indirect effect)
- Wwc1 -> the complex of Sav1 + Stk3 (indirect effect)
- Yap1 --- Tead2/Tead1/Tead4
- Lats2/Lats1 -| Yap1
- Pak1 -> Tead2/Tead1/Tead4 (indirect effect)

Genes
- Pak1 (119802636): serine/threonine-protein kinase PAK 1 [K04409; EC 2.7.11.1]
- Stk3 (119822913): serine/threonine-protein kinase 3 [K04412]
- Mob1a (119806594): MOB kinase activator 1 [K06685]
- Mob1b (119817684): MOB kinase activator 1 [K06685]
- Lats2 (119800222): serine/threonine-protein kinase LATS1/2 [K08791; EC 2.7.11.1]
- Lats1 (119820355): serine/threonine-protein kinase LATS1/2 [K08791; EC 2.7.11.1]
- Csnk1e (119822771): casein kinase I isoform X1 [K08960; EC 2.7.11.1]
- Tead2 (119802629): transcriptional enhancer factor [K09448]
- Tead1 (119806713): transcriptional enhancer factor [K09448]
- Tead4 (119807113): transcriptional enhancer factor [K09448]
- Rassf1 (119810324): ras association domain-containing protein 1 isoform X1 [K09850]
- Rassf4 (119808229): Ras association domain-containing protein 2/4 [K09851]
- Rassf2 (119814569): Ras association domain-containing protein 2/4 [K09851]
- Rassf6 (119807978): Ras association domain-containing protein 6 [K09854]
- Dchs1 (119817661): protocadherin-16/23 [K16507]
- Dchs2 (119826563): protocadherin-16/23 [K16507]
- Fat4 (119826626): protocadherin Fat 4 [K16669]
- Ajuba (119800243): LIM domain-containing protein ajuba [K16682]
- Limd1 (119809118): LIM domain-containing protein 1 [K16682]
- Wtip (119820893): Wilms tumor protein 1-interacting protein [K16682]
- Nf2 (119806903): merlin isoform X1 [K16684]
- Wwc1 (119812390): protein KIBRA [K16685]
- Sav1 (119819101): scaffold protein salvador [K16686]
- Yap1 (119808932): transcriptional coactivator YAP1 [K16687]
- Wwtr1 (119826775): WW domain-containing transcription regulator protein 1 [K16820]
- Frmd1 (119820683): FERM domain-containing protein 1 [K16821]
- Frmd6 (119819623): FERM domain-containing protein 6 [K16822]

Name of this pathway: Hippo signaling pathway - multiple species - Arvicola amphibius (Eurasian water vole)
KEGG pathway aamp04392
Class: Environmental Information Processing > Signal transduction

Hippo signaling pathways control diverse aspects of cell proliferation, survival, and morphogenesis in eukaryotes. The core organization of these networks is conserved over a billion years of evolution, with related forms described in animals and fungi. In Drosophila and mammals, Hippo/MST co-operate with Mats/Mob1 and Salvador/WW45 to activate Warts/LATS, which negatively regulates Yorkie/YAP. Yorkie/YAP interact with Scalloped/TEAD to promote gene transcriptions and control organ size through the balance between cell proliferation and apoptosis. In C. elegans, WTS-1 YAP-1 EGL-44 axis is conserved and regulates thermotolerance and healthy lifespan. In S. cerevisiae, the LATS-related Dbf2 or Dbf20 kinase in complex with Mob1 controls mitotic exit and cytokinesis, and the Hippo/MST family of kinases, STE-20, modulates Tec1, the putative yeast TEAD ortholog.
